Organism: Pseudomonas abietaniphila. Proteins placed by automatic annotation (unreviewed entries).

Member: D-glycero-beta-D-manno-heptose-7-phosphate kinase (EC 2.7.1.167); D-glycero-beta-D-manno-heptose 1-phosphate adenylyltransferase (EC 2.7.7.70). Genes: hldE (SAMN05216605_103183, A0A1G7X6G5)
  D-glycero-beta-D-manno-heptose 7-phosphate + ATP = D-glycero-beta-D-manno-heptose 1,7-bisphosphate + ADP + H(+) [RHEA:27473]
  D-glycero-beta-D-manno-heptose 1-phosphate + ATP + H(+) = ADP-D-glycero-beta-D-manno-heptose + diphosphate [RHEA:27465]
Member: lipid IVA 3-deoxy-D-manno-octulosonic acid transferase (EC 2.4.99.12). Genes: SAMN05216605_103189 (A0A1G7X724)
  lipid IVA (E. coli) + CMP-3-deoxy-beta-D-manno-octulosonate = alpha-Kdo-(2->6)-lipid IVA (E. coli) + CMP + H(+) [RHEA:28066]
Other members. Genes: SAMN05216605_103168 (A0A1G7X4Q0)

Pathway: LPS core biosynthesis (bacterial outer membrane biogenesis) in Pseudomonas abietaniphila.
